# Alanine, aspartate and glutamate metabolism - Spiroplasma kunkelii
KEGG pathway skn00250
Organism: Spiroplasma kunkelii (Prokaryotes > Bacteria > Mycoplasmatota > Spiroplasma)
The steps and any description are KEGG's general ones. This genome's genes are matched to them by orthology.
Only part of this genome's gene assignments is listed here.
Class: Metabolism > Amino acid metabolism

[Reactions]
- L-Aspartate => L-Asparagine. ATP + L-Aspartate + Ammonia <=> AMP + Diphosphate + L-Asparagine (R00483, EC 6.3.1.1). Catalysed by aspartate--ammonia ligase: asnA (SKUN_001697).
- L-Aspartate => N6-(1,2-Dicarboxyethyl)-AMP. GTP + IMP + L-Aspartate <=> GDP + Orthophosphate + N6-(1,2-Dicarboxyethyl)-AMP (R01135, EC 6.3.4.4). Catalysed by adenylosuccinate synthase: purA (SKUN_00195).
- N6-(1,2-Dicarboxyethyl)-AMP => Fumarate. N6-(1,2-Dicarboxyethyl)-AMP <=> Fumarate + AMP (R01083, EC 4.3.2.2). Catalysed by adenylosuccinate lyase: purB (SKUN_00196).
